Organism: Strix nigrolineata. Proteins placed by automatic annotation (unreviewed entries).

Member: alkylglycerone-phosphate synthase (EC 2.5.1.26). Genes: Agps_2 (CICNIG_R13317, A0A7K8UWY8), Agps_1 (CICNIG_R13316, A0A7K8UXP4), Agps_0 (CICNIG_R13314, A0A7K8UYL2)
  a long chain fatty alcohol + a 1-acylglycerone 3-phosphate = a 1-O-alkylglycerone 3-phosphate + a long-chain fatty acid + H(+) [RHEA:36171]

Pathway: ether lipid biosynthesis (glycerolipid metabolism) in Strix nigrolineata.
